Pathway: Chemical carcinogenesis - reactive oxygen species - Sturnira hondurensis
KEGG pathway shon05208
Organism: Sturnira hondurensis (Eukaryotes > Animals > Mammals > Chiroptera)
Projected from a reference pathway through KEGG orthologs, so not all of it need apply to this organism.
Class: Human Diseases > Cancer: overview

Interactions and regulation (reference wiring, genes placed by orthology)
* Key: -> activation, -| inhibition, => induced expression, =| repressed expression, --- binding, -+- dissociation, ..> indirect effect, -/- lost interaction, ... state change.
* Methanearsonous acid -| SDHA group (SDHA, SDHB, SDHC, SDHD); COX4I2 group (COX4I2, COX5A, COX5B, COX6B2, COX6B1, COX7A1, COX7A2L, 118993463 [COX6B])
* Dimethylarsinous acid -| SDHA group
* Cadmium -| UQCRFS1 group (UQCRFS1, CYC1, UQCRC1, UQCRC2, UQCRH, UQCR10, UQCR11, 118993424 [QCR8])
* Cadmium =| SOD1 (indirect effect)
* DDT -| SOD1 (indirect effect)
* Lead -| SOD1; CAT/118982193 [katE]
* Benzo[a]pyrene -> AHR
* AHR => 118987754 [CYP1A1]; CYP1B1
* 2,3,7,8-Tetrachlorodibenzodioxin -> AHR
* 2,2',4,4'-Tetrabromodiphenyl ether => the complex of NOX4 + CYBA (indirect effect)
* the complex of NOX4 + CYBA -> Superoxide
* 4-(N-Nitrosomethylamino)-1-(3-pyridyl)-1-butanone => the complex of CYBA + NCF1 + NCF2 (indirect effect)
* the complex of CYBA + NCF1 + NCF2 -> Superoxide
* EGF -> EGFR
* EGFR -> GRB2; PIK3R2 group (PIK3R2, PIK3R3, PIK3R1, PIK3CD, PIK3CB, 118995662 [PIK3CA_B_D])
* GRB2 -> SOS2/SOS1
* SOS2/SOS1 -> HRAS/KRAS/NRAS
* HRAS/KRAS/NRAS -> BRAF/RAF1/ARAF; MAPK12 group (MAPK12, MAPK11, MAPK13, MAPK14)
* BRAF/RAF1/ARAF -> MAP2K1/MAP2K2 (phosphorylation)
* MAP2K1/MAP2K2 -> MAPK3/MAPK1 (phosphorylation)
* MAPK3/MAPK1 -> JUN/FOS
* MAPK12 group -> JUN/FOS
* PIK3R2 group -> RAC1
* PIK3R2 group -> Phosphatidylinositol-3,4,5-trisphosphate
* RAC1 -> the complex of CYBA + NCF1 + NCF2
* Phosphatidylinositol-3,4,5-trisphosphate -| PTEN (dephosphorylation)
* Phosphatidylinositol-3,4,5-trisphosphate -> AKT2/AKT1/AKT3; PDPK1
* AKT2/AKT1/AKT3 -| FOXO3; BAD (phosphorylation)
* PDPK1 -> AKT2/AKT1/AKT3 (phosphorylation)
* Benzo[a]pyrene => the complex of CYBA + NCF1 + NCF2 (indirect effect)
* Reactive oxygen species -| PTEN; PTPN1; PTPRJ/ACP1/PTPN11
* Reactive oxygen species -> MAP3K5; CHUK/IKBKB/IKBKG; PLD1/PLD2; MAP3K14; HIF1A
* MAP3K5 -> MAP2K4/MAP2K7; MAPK12 group
* MAP2K4/MAP2K7 -> MAPK10/MAPK8/MAPK9 (phosphorylation)
* MAPK10/MAPK8/MAPK9 -> JUN/FOS
* PTPRJ/ACP1/PTPN11 -| SRC; PTK2
* SRC -> ABL1/ABL2
* SRC -> PRKCD (phosphorylation)
* PRKCD -> PRKD1/PRKD2/PRKD3 (phosphorylation)
* PRKD1/PRKD2/PRKD3 -> CHUK/IKBKB/IKBKG
* CHUK/IKBKB/IKBKG phosphorylates NFKBIA
* ABL1/ABL2 -> PRKD1/PRKD2/PRKD3 (phosphorylation)
* MAP3K14 -> RELA/NFKB1
* PLD1/PLD2 -> PRKD1/PRKD2/PRKD3
* HIF1A => VEGFA
* NFE2L2 => NQO1; HMOX1; AKR1A1/118988281 [AKR1A1]/118977133 [AKR1C3]

Genes
* AKR1A1 (118982441): aldo-keto reductase family 1 member A1 [K00002; EC 1.1.1.2]
* 118988281: LOW QUALITY PROTEIN: aldo-keto reductase family 1 member A1-like [K00002; EC 1.1.1.2]
* 118983273: carbonyl reductase 1 [K00079; EC 1.1.1.184, 1.1.1.189, 1.1.1.197]
* SDHA (118998640): succinate dehydrogenase [ubiquinone] flavoprotein subunit, mitochondrial isoform X1 [K00234; EC 1.3.5.1]
* SDHB (118986297): succinate dehydrogenase [ubiquinone] iron-sulfur subunit, mitochondrial isoform X1 [K00235; EC 1.3.5.1]
* SDHC (118979035): succinate dehydrogenase cytochrome b560 subunit, mitochondrial isoform X1 [K00236]
* SDHD (119000533): succinate dehydrogenase [ubiquinone] cytochrome b small subunit, mitochondrial [K00237]
* NQO1 (118983795): NAD(P)H dehydrogenase [quinone] 1 [K00355; EC 1.6.5.2]
* UQCRFS1 (119001162): ubiquinol-cytochrome c reductase iron-sulfur subunit [K00411; EC 7.1.1.8]
* CYC1 (118988848): ubiquinol-cytochrome c reductase cytochrome c1 subunit [K00413]
* UQCRC1 (118989510): ubiquinol-cytochrome c reductase core subunit 1 [K00414]
* UQCRC2 (118993412): ubiquinol-cytochrome c reductase core subunit 2 [K00415]
* UQCRH (118982438): ubiquinol-cytochrome c reductase subunit 6 [K00416]
* 118993424: ubiquinol-cytochrome c reductase subunit 8 [K00418]
* UQCR10 (118991273): ubiquinol-cytochrome c reductase subunit 9 [K00419]
* UQCR11 (118984427): ubiquinol-cytochrome c reductase subunit 10 [K00420]
* HMOX1 (119002348): heme oxygenase 1 [K00510; EC 1.14.14.18]
* 118976096: glutathione S-transferase A4-like [K00799; EC 2.5.1.18]
* MGST1 (118978364): microsomal glutathione S-transferase 1 [K00799; EC 2.5.1.18]
* MGST3 (118979267): microsomal glutathione S-transferase 3 [K00799; EC 2.5.1.18]
* GSTM3 (118981945): glutathione S-transferase Mu 3 [K00799; EC 2.5.1.18]
* 118992851: glutathione S-transferase A2-like [K00799; EC 2.5.1.18]
* 118992855: glutathione S-transferase alpha-4-like [K00799; EC 2.5.1.18]
* 118992865: glutathione S-transferase A4 [K00799; EC 2.5.1.18]
* MGST2 (118995270): microsomal glutathione S-transferase 2 isoform X1 [K00799; EC 2.5.1.18]
* GSTO2 (118999438): glutathione S-transferase omega-2 [K00799; EC 2.5.1.18]
* GSTO1 (118999439): glutathione S-transferase omega-1 [K00799; EC 2.5.1.18]
* 118999851: LOW QUALITY PROTEIN: glutathione S-transferase omega-1-like [K00799; EC 2.5.1.18]
* 119001783: glutathione S-transferase theta-2B-like [K00799; EC 2.5.1.18]
* 119001784: glutathione S-transferase theta-3-like isoform X1 [K00799; EC 2.5.1.18]
* 119001785: glutathione S-transferase theta-4 [K00799; EC 2.5.1.18]
* 119001872: glutathione S-transferase theta-1-like [K00799; EC 2.5.1.18]
* PIK3CD (118986375): phosphatidylinositol 4,5-bisphosphate 3-kinase catalytic subunit delta isoform isoform X1 [K00922; EC 2.7.1.153]
* 118995662: phosphatidylinositol-4,5-bisphosphate 3-kinase catalytic subunit alpha/beta/delta [K00922; EC 2.7.1.153]
* PIK3CB (118997522): phosphatidylinositol 4,5-bisphosphate 3-kinase catalytic subunit beta isoform isoform X1 [K00922; EC 2.7.1.153]
* PTEN (118988011): phosphatidylinositol 3,4,5-trisphosphate 3-phosphatase and dual-specificity protein phosphatase PTEN [K01110; EC 3.1.3.16, 3.1.3.48, 3.1.3.67]
* PLD1 (118987399): phospholipase D1 isoform X1 [K01115; EC 3.1.4.4]
* PLD2 (119001060): phospholipase D2 isoform X1 [K01115; EC 3.1.4.4]
* EPHX1 (119003202): microsomal epoxide hydrolase [K01253; EC 3.3.2.9]
* ATP5PB (118981897): F-type H+-transporting ATPase subunit b [K02127]
* ATP5MC1 (118978157): F-type H+-transporting ATPase subunit c [K02128]
* ATP5MC3 (118985681): F-type H+-transporting ATPase subunit c [K02128]
* 119000326: F-type H+-transporting ATPase subunit c [K02128]
* ATP5PF (119000221): F-type H+-transporting ATPase subunit 6 [K02131]
* ATP5F1A (118978312): F-type H+-transporting ATPase subunit alpha [K02132]
* ATP5F1B (118975905): F-type H+-transporting ATPase subunit beta [K02133; EC 7.1.2.2]
* ATP5F1D (118984414): F-type H+-transporting ATPase subunit delta [K02134]
* ATP5F1E (118996548): F-type H+-transporting ATPase subunit epsilon [K02135]
* ATP5F1C (119000827): F-type H+-transporting ATPase subunit gamma [K02136]
* ATP5PO (118983256): F-type H+-transporting ATPase subunit O [K02137]
* 118990744: F-type H+-transporting ATPase subunit d [K02138]
* ATP5PD (119000813): F-type H+-transporting ATPase subunit d [K02138]
* BAD (118991674): bcl2-associated agonist of cell death isoform X1 [K02158]
* COX4I2 (118985334): cytochrome c oxidase subunit 4 isoform 2, mitochondrial [K02263]
* COX5A (118987745): cytochrome c oxidase subunit 5a [K02264]
* COX5B (118992966): cytochrome c oxidase subunit 5b [K02265]
* COX6B2 (118981375): cytochrome c oxidase subunit 6B2 isoform X1 [K02267]
* COX6B1 (118982535): cytochrome c oxidase subunit 6B1 [K02267]
* 118993463: cytochrome c oxidase subunit 6B1-like [K02267]
* COX7A1 (118982931): cytochrome c oxidase subunit 7A1, mitochondrial isoform X1 [K02270]
* COX7A2L (119001383): cytochrome c oxidase subunit 7A-related protein, mitochondrial [K02270]
* NFKB1 (118979949): nuclear factor NF-kappa-B p105 subunit isoform X1 [K02580]
* PIK3R2 (118975178): phosphatidylinositol 3-kinase regulatory subunit beta [K02649]
* PIK3R3 (118982454): phosphatidylinositol 3-kinase regulatory subunit gamma isoform X1 [K02649]
* PIK3R1 (118998595): phosphatidylinositol 3-kinase regulatory subunit alpha isoform X1 [K02649]
* HRAS (118982230): GTPase HRas isoform X1 [K02833]
* SOS2 (118992372): son of sevenless homolog 2 [K03099]
* SOS1 (119001478): son of sevenless homolog 1 isoform X1 [K03099]
* 118982193: catalase isozyme 1 [K03781; EC 1.11.1.6]
* CAT (118983164): catalase [K03781; EC 1.11.1.6]
* NDUFS1 (118985196): NADH dehydrogenase (ubiquinone) Fe-S protein 1 [K03934; EC 7.1.1.2]
* NDUFS2 (118979091): NADH dehydrogenase (ubiquinone) Fe-S protein 2 [K03935; EC 7.1.1.2]
* NDUFS3 (118974553): NADH dehydrogenase (ubiquinone) Fe-S protein 3 [K03936; EC 7.1.1.2]
* NDUFS4 (118981681): NADH dehydrogenase (ubiquinone) Fe-S protein 4 [K03937]
* NDUFS5 (118977660): NADH dehydrogenase (ubiquinone) Fe-S protein 5 [K03938]
* NDUFS6 (118998660): NADH dehydrogenase (ubiquinone) Fe-S protein 6 [K03939]
* NDUFS7 (118984404): NADH dehydrogenase (ubiquinone) Fe-S protein 7 [K03940; EC 7.1.1.2]
* NDUFS8 (118998384): NADH dehydrogenase (ubiquinone) Fe-S protein 8 [K03941; EC 7.1.1.2]
* NDUFV1 (118998376): NADH dehydrogenase (ubiquinone) flavoprotein 1 [K03942; EC 7.1.1.2]
* 118977219: NADH dehydrogenase (ubiquinone) flavoprotein 2 [K03943; EC 7.1.1.2]
* NDUFV2 (118989984): NADH dehydrogenase (ubiquinone) flavoprotein 2 [K03943; EC 7.1.1.2]
* NDUFV3 (118984862): NADH dehydrogenase (ubiquinone) flavoprotein 3 [K03944]
* 118974657: NADH dehydrogenase (ubiquinone) 1 alpha subcomplex subunit 1 [K03945]
* NDUFA1 (119003015): NADH dehydrogenase (ubiquinone) 1 alpha subcomplex subunit 1 [K03945]
* NDUFA2 (118998148): NADH dehydrogenase (ubiquinone) 1 alpha subcomplex subunit 2 [K03946]
* NDUFA3 (119002999): NADH dehydrogenase (ubiquinone) 1 alpha subcomplex subunit 3 [K03947]
* COXFA4L2 (118975923): NADH dehydrogenase (ubiquinone) 1 alpha subcomplex subunit 4 [K03948]
* COXFA4 (118987316): NADH dehydrogenase (ubiquinone) 1 alpha subcomplex subunit 4 [K03948]
* NDUFA5 (118993990): NADH dehydrogenase (ubiquinone) 1 alpha subcomplex subunit 5 [K03949]
* NDUFA6 (119002465): NADH dehydrogenase (ubiquinone) 1 alpha subcomplex subunit 6 [K03950]
* NDUFA7 (118994063): NADH dehydrogenase (ubiquinone) 1 alpha subcomplex subunit 7 [K03951]
* NDUFA8 (118995992): NADH dehydrogenase (ubiquinone) 1 alpha subcomplex subunit 8 [K03952]
* NDUFA9 (118999948): NADH dehydrogenase (ubiquinone) 1 alpha subcomplex subunit 9 [K03953]
* NDUFA10 (119003066): NADH dehydrogenase (ubiquinone) 1 alpha subcomplex subunit 10 [K03954]
* NDUFAB1 (119003983): NADH dehydrogenase (ubiquinone) 1 alpha/beta subcomplex 1, acyl-carrier protein [K03955]
* NDUFA11 (118984550): NADH dehydrogenase (ubiquinone) 1 alpha subcomplex subunit 11 [K03956]
* NDUFB1 (118976705): NADH dehydrogenase (ubiquinone) 1 beta subcomplex subunit 1 [K03957]
* NDUFB2 (118989074): NADH dehydrogenase (ubiquinone) 1 beta subcomplex subunit 2 [K03958]
* 118981261: NADH dehydrogenase (ubiquinone) 1 beta subcomplex subunit 3 [K03959]
* NDUFB3 (118985249): NADH dehydrogenase (ubiquinone) 1 beta subcomplex subunit 3 [K03959]
* NDUFB4 (118986600): NADH dehydrogenase (ubiquinone) 1 beta subcomplex subunit 4 [K03960]
* NDUFB5 (118995672): NADH dehydrogenase (ubiquinone) 1 beta subcomplex subunit 5 [K03961]
* NDUFB6 (118979882): NADH dehydrogenase (ubiquinone) 1 beta subcomplex subunit 6 [K03962]
* NDUFB7 (118984074): NADH dehydrogenase (ubiquinone) 1 beta subcomplex subunit 7 [K03963]
* NDUFB8 (118999512): NADH dehydrogenase (ubiquinone) 1 beta subcomplex subunit 8 [K03964]
* NDUFB9 (118988663): NADH dehydrogenase (ubiquinone) 1 beta subcomplex subunit 9 [K03965]
* NDUFB10 (118978796): NADH dehydrogenase (ubiquinone) 1 beta subcomplex subunit 10 [K03966]
* NDUFC1 (118995456): NADH dehydrogenase (ubiquinone) 1 subunit C1 [K03967]
* 119003538: NADH dehydrogenase (ubiquinone) 1 subunit C1 [K03967]
* 118977133: aldo-keto reductase family 1 member C3 [K04119; EC 1.1.1.51, 1.1.1.188, 1.1.1.213, 1.1.1.357]
* EGF (118977074): pro-epidermal growth factor isoform X1 [K04357]
* EGFR (118983507): epidermal growth factor receptor isoform X1 [K04361; EC 2.7.10.1]
* GRB2 (119000762): growth factor receptor-bound protein 2 [K04364]
* BRAF (118989073): serine/threonine-protein kinase B-raf isoform X1 [K04365; EC 2.7.11.1]
* RAF1 (118990300): RAF proto-oncogene serine/threonine-protein kinase [K04366; EC 2.7.11.1]
* MAP2K1 (118992336): dual specificity mitogen-activated protein kinase kinase 1 [K04368; EC 2.7.12.2]
* MAP2K2 (118984505): dual specificity mitogen-activated protein kinase kinase 2 isoform X1 [K04369; EC 2.7.12.2]
* MAPK3 (119000423): mitogen-activated protein kinase 3 [K04371; EC 2.7.11.24]
* MAPK1 (119001903): mitogen-activated protein kinase 1 [K04371; EC 2.7.11.24]
* FOS (118976823): proto-oncogene c-Fos [K04379]
* RAC1 (118995001): ras-related C3 botulinum toxin substrate 1 isoform X1 [K04392]
* MAP3K5 (118986673): mitogen-activated protein kinase kinase kinase 5 isoform X1 [K04426; EC 2.7.11.25]
* MAP2K4 (118974732): dual specificity mitogen-activated protein kinase kinase 4 isoform X1 [K04430; EC 2.7.12.2]
* MAP2K7 (118994072): dual specificity mitogen-activated protein kinase kinase 7 isoform X1 [K04431; EC 2.7.12.2]
* MAPK10 (118976281): mitogen-activated protein kinase 10 isoform X1 [K04440; EC 2.7.11.24]
* MAPK8 (118994117): mitogen-activated protein kinase 8 isoform X1 [K04440; EC 2.7.11.24]
* MAPK9 (118995102): mitogen-activated protein kinase 9 isoform X1 [K04440; EC 2.7.11.24]
* MAPK12 (118988883): mitogen-activated protein kinase 12 [K04441; EC 2.7.11.24]
* MAPK11 (118988898): mitogen-activated protein kinase 11 isoform X1 [K04441; EC 2.7.11.24]
* MAPK13 (118998971): mitogen-activated protein kinase 13 [K04441; EC 2.7.11.24]
* MAPK14 (118998973): mitogen-activated protein kinase 14 isoform X1 [K04441; EC 2.7.11.24]
* JUN (118984936): transcription factor AP-1 [K04448]
* AKT2 (118988089): RAC-beta serine/threonine-protein kinase [K04456; EC 2.7.11.1]
* AKT1 (118988441): RAC-alpha serine/threonine-protein kinase [K04456; EC 2.7.11.1]
* AKT3 (119003271): RAC-gamma serine/threonine-protein kinase [K04456; EC 2.7.11.1]
* MAP3K14 (119001650): mitogen-activated protein kinase kinase kinase 14 isoform X1 [K04466; EC 2.7.11.25]
* CHUK (118999523): inhibitor of nuclear factor kappa-B kinase subunit alpha isoform X1 [K04467; EC 2.7.11.10]
* SOD2 (118994904): superoxide dismutase, Fe-Mn family [K04564; EC 1.15.1.1]
* SOD1 (118983245): superoxide dismutase, Cu-Zn family [K04565; EC 1.15.1.1]
* NFKBIA (118993928): NF-kappa-B inhibitor alpha [K04734]
* RELA (118991736): transcription factor p65 [K04735]
* VEGFA (118993927): vascular endothelial growth factor A [K05448]
* HGF (119000987): hepatocyte growth factor isoform X1 [K05460]
* NFE2L2 (118985665): nuclear factor erythroid 2-related factor 2 isoform X1 [K05638]
* PTPN1 (118996495): tyrosine-protein phosphatase non-receptor type 1 isoform X1 [K05696; EC 3.1.3.48]
* PTPRJ (118974499): receptor-type tyrosine-protein phosphatase eta [K05698; EC 3.1.3.48]
* SRC (118985454): proto-oncogene tyrosine-protein kinase Src isoform X1 [K05704; EC 2.7.10.2]
* PTK2 (118988708): focal adhesion kinase 1 isoform X1 [K05725; EC 2.7.10.2]
* VDAC1 (118990086): voltage-dependent anion channel protein 1 [K05862]
* SLC25A6 (118974343): ADP/ATP translocase 3 [K05863]
* 118974649: LOW QUALITY PROTEIN: ADP/ATP translocase 2-like [K05863]
* SLC25A4 (118993080): ADP/ATP translocase 1 [K05863]
* SLC25A31 (118995275): ADP/ATP translocase 4 [K05863]
* 119000914: ADP/ATP translocase 3-like [K05863]
* SLC25A5 (119003017): ADP/ATP translocase 2 [K05863]
* PRKCD (118983341): protein kinase C delta type isoform X1 [K06068; EC 2.7.11.13]
* PRKD1 (118980803): serine/threonine-protein kinase D1 isoform X1 [K06070; EC 2.7.11.13]
* PRKD2 (118995975): serine/threonine-protein kinase D2 [K06070; EC 2.7.11.13]
* PRKD3 (119001258): serine/threonine-protein kinase D3 isoform X1 [K06070; EC 2.7.11.13]
* PDPK1 (118985111): 3-phosphoinositide-dependent protein kinase 1 [K06276; EC 2.7.11.1]
* ABL1 (118980343): tyrosine-protein kinase ABL1 isoform X1 [K06619; EC 2.7.10.2]
* IKBKB (118993207): inhibitor of nuclear factor kappa-B kinase subunit beta isoform X1 [K07209; EC 2.7.11.10]
* IKBKG (118994325): NF-kappa-B essential modulator isoform X1 [K07210]
* PTPN11 (118991117): tyrosine-protein phosphatase non-receptor type 11 isoform X1 [K07293; EC 3.1.3.48]
* 118987754: cytochrome P450 family 1 subfamily A1 [K07408; EC 1.14.14.1]
* 118987676: cytochrome P450 family 1 subfamily A2 [K07409; EC 1.14.14.1]
* CYP1B1 (119001228): cytochrome P450 family 1 subfamily B1 [K07410; EC 1.14.14.1]
* 118984216: cytochrome P450 family 2 subfamily F [K07416; EC 1.14.14.1]
* KRAS (118978497): GTPase KRas isoform X1 [K07827]
* NRAS (118981977): GTPase NRas [K07828]
* CYBA (118982972): cytochrome b-245, alpha polypeptide [K08009]
* NCF2 (118979123): neutrophil cytosolic factor 2 [K08010]
* NCF1 (118984026): neutrophil cytosolic factor 1 [K08011]
* HIF1A (118976966): hypoxia-inducible factor 1-alpha [K08268]
* EPHX2 (118984357): bifunctional epoxide hydrolase 2 isoform X1 [K08726; EC 3.3.2.10, 3.1.3.76]
* ARAF (118998301): serine/threonine-protein kinase A-Raf isoform X1 [K08845; EC 2.7.11.1]
* ABL2 (118979207): tyrosine-protein kinase ABL2 isoform X1 [K08887; EC 2.7.10.2]
* AHR (118993769): aryl hydrocarbon receptor [K09093]
* FOXO3 (119000151): forkhead box protein O3 [K09408]
* PPIF (118993863): peptidyl-prolyl isomerase F (cyclophilin D) [K09565; EC 5.2.1.8]
* NDUFB11 (118998292): NADH dehydrogenase (ubiquinone) 1 beta subcomplex subunit 11 [K11351]
* 118985575: NADH dehydrogenase (ubiquinone) 1 alpha subcomplex subunit 12 [K11352]
* 118995285: NADH dehydrogenase (ubiquinone) 1 alpha subcomplex subunit 12 [K11352]
* NDUFA12 (119002376): NADH dehydrogenase (ubiquinone) 1 alpha subcomplex subunit 12 [K11352]
* NDUFA13 (118975061): NADH dehydrogenase (ubiquinone) 1 alpha subcomplex subunit 13 [K11353]
* LPO (119003434): lactoperoxidase [K12550; EC 1.11.1.7]
* ACP1 (118988726): low molecular weight phosphotyrosine protein phosphatase isoform X1 [K14394; EC 3.1.3.2, 3.1.3.48]
* SLC26A1 (118987991): sulfate anion transporter 1 isoform X1 [K14700]
* SLC26A2 (118986161): sulfate transporter [K14701]
* SLC26A9 (119001687): solute carrier family 26 member 9 [K14706]
* VDAC2 (118993509): voltage-dependent anion channel protein 2 [K15040]
* VDAC3 (118993210): voltage-dependent anion channel protein 3 [K15041]
* NOX4 (118984759): NADPH oxidase 4 [K21423; EC 1.6.3.-]
* EPHX3 (118993394): epoxide hydrolase 3 [K22368; EC 3.3.2.10]
* EPHX4 (118986563): epoxide hydrolase 4 [K22369; EC 3.3.-.-]
